Organism: Physcomitrium patens
Source: MapMan bin assignment (MapMan store resource 542)

Genes assigned to this bin (1):
- pp3c15_7530v3.1

MapMan bin: DNA damage response > base excision repair (BER) > oxoguanine DNA glycosylase (OGG1)
Identifier: 14.5.2
Parent bin: DNA damage response > base excision repair (BER)
